GDP-L-fucose biosynthesis I (from GDP-D-mannose)

Organism: Oryza australiensis
Source: Plant Reactome R-OAU-1119620

Inferred computationally, by protein orthology, from the curated rice pathway; names of forms and residue numbers follow that pathway's proteins.

Part of: Carbohydrate metabolism

Steps:

Step 1. GDP-mannose 4,6-dehydratase
Inputs: GDP-Man [cytosol]
Outputs: H2O [cytosol] + GDP-4-dehydro-6-deoxy-D-mannose [cytoplasm]
Catalyst: GDP-mannose 4,6-dehydratase [Golgi membrane], GDP-mannose 4,6-dehydratase activity (EC 4.2.1.47)
Where:
  GDP-Man = GDP-alpha-D-mannose(2-)
  GDP-4-dehydro-6-deoxy-D-mannose = GDP-4-dehydro-6-deoxy-alpha-D-mannose
  GDP-mannose 4,6-dehydratase = any of Homologues of UDP-glucuronate 4-epimerase (LOC_OS09G32670.1), Homologues of NAD dependent epimerase/dehydratase family domain containing protein (LOC_OS04G52730.1), Homologues of GDP-mannose 4,6 dehydratase 2 (LOC_OS06G04620.1), Homologues of NAD dependent epimerase/dehydratase family domain containing protein (LOC_OS03G16980.1), Homologues of UEL-1, Homologues of dihydroflavonol-4-reductase (LOC_OS03G08624.1)
  Homologues of UDP-glucuronate 4-epimerase (LOC_OS09G32670.1) = any of AuLcomp123014_c0_seq1, AuLcomp123020_c0_seq1, AuLcomp123014_c0_seq2, AuLcomp119776_c0_seq1, AuLcomp123020_c0_seq2, AuLcomp119872_c0_seq1
  Homologues of NAD dependent epimerase/dehydratase family domain containing protein (LOC_OS04G52730.1) = any of AuLcomp95408_c0_seq1, AuLcomp95389_c0_seq1, AuLcomp95389_c0_seq2, AuLcomp8239_c1_seq2, AuLcomp8239_c1_seq1, AuLcomp39981_c0_seq1, AuLcomp33325_c0_seq1, AuLcomp39948_c0_seq1
  Homologues of GDP-mannose 4,6 dehydratase 2 (LOC_OS06G04620.1) = any of AuLcomp40491_c0_seq1, AuLcomp40480_c0_seq1
  Homologues of NAD dependent epimerase/dehydratase family domain containing protein (LOC_OS03G16980.1) = any of AuLcomp19121_c0_seq1, AuLcomp19127_c0_seq1, AuLcomp2528_c0_seq1, AuLcomp2527_c0_seq1
  Homologues of UEL-1 = any of AuLcomp95408_c0_seq1, AuLcomp95389_c0_seq1, AuLcomp95389_c0_seq2, AuLcomp8239_c1_seq2, AuLcomp8239_c1_seq1, AuLcomp39981_c0_seq1, AuLcomp33325_c0_seq1, AuLcomp39948_c0_seq1
  Homologues of dihydroflavonol-4-reductase (LOC_OS03G08624.1) = any of AuLcomp22656_c0_seq1, AuLcomp22661_c0_seq1

Members (22): AuLcomp119776_c0_seq1, AuLcomp119872_c0_seq1, AuLcomp123014_c0_seq1, AuLcomp123014_c0_seq2, AuLcomp123020_c0_seq1, AuLcomp123020_c0_seq2, AuLcomp19121_c0_seq1, AuLcomp19127_c0_seq1, AuLcomp22656_c0_seq1, AuLcomp22661_c0_seq1, AuLcomp2527_c0_seq1, AuLcomp2528_c0_seq1, AuLcomp33325_c0_seq1, AuLcomp39948_c0_seq1, AuLcomp39981_c0_seq1, AuLcomp40480_c0_seq1, AuLcomp40491_c0_seq1, AuLcomp8239_c1_seq1, AuLcomp8239_c1_seq2, AuLcomp95389_c0_seq1, AuLcomp95389_c0_seq2, AuLcomp95408_c0_seq1